MapMan bin: RNA processing > messenger ribonucleoparticle (mRNP) export
Species: Lactuca sativa
Database: MapMan bin assignment (PLAZA 5.0)
Identifier: 16.10
Parent bin: RNA processing
Child terms with annotated genes: RNA processing > messenger ribonucleoparticle (mRNP) export > TREX/THO mRNP trafficking complex (24); RNA processing > messenger ribonucleoparticle (mRNP) export > TREX-2 mRNP trafficking complex (7); RNA processing > messenger ribonucleoparticle (mRNP) export > mRNP remodeling (3)

RNA processing > messenger ribonucleoparticle (mRNP) export > TREX/THO mRNP trafficking complex (24):
- Lsat_1_v5_gn_0_16600
- Lsat_1_v5_gn_1_118201
- Lsat_1_v5_gn_1_21181
- Lsat_1_v5_gn_1_93761
- Lsat_1_v5_gn_2_110120
- Lsat_1_v5_gn_2_117740
- Lsat_1_v5_gn_2_69001
- Lsat_1_v5_gn_3_102381
- Lsat_1_v5_gn_3_64740
- Lsat_1_v5_gn_3_86221
- Lsat_1_v5_gn_4_26121
- Lsat_1_v5_gn_4_89040
- Lsat_1_v5_gn_5_127800
- Lsat_1_v5_gn_5_143161
- Lsat_1_v5_gn_5_30781
- Lsat_1_v5_gn_5_53240
- Lsat_1_v5_gn_6_13001
- Lsat_1_v5_gn_6_31400
- Lsat_1_v5_gn_6_83921
- Lsat_1_v5_gn_7_45801
- Lsat_1_v5_gn_8_34141
- Lsat_1_v5_gn_8_68541
- Lsat_1_v5_gn_8_77900
- Lsat_1_v5_gn_9_20081

RNA processing > messenger ribonucleoparticle (mRNP) export > TREX-2 mRNP trafficking complex (7):
- Lsat_1_v5_gn_7_37341
- Lsat_1_v5_gn_6_69301
- Lsat_1_v5_gn_5_159601
- Lsat_1_v5_gn_1_26640
- Lsat_1_v5_gn_1_27380
- Lsat_1_v5_gn_4_74920
- Lsat_1_v5_gn_9_66761

RNA processing > messenger ribonucleoparticle (mRNP) export > mRNP remodeling (3):
- Lsat_1_v5_gn_0_32260
- Lsat_1_v5_gn_1_52741
- Lsat_1_v5_gn_1_71321
